A KEGG organism pathway
Organism: Mycolicibacterium alvei (Prokaryotes > Bacteria > Actinomycetota > Mycolicibacterium)
Projected from a reference pathway through KEGG orthologs, so not all of it need apply to this organism.
Only part of this genome's gene assignments is listed here.

[Reaction sequence 1]
Step 1: L-Methionine => S-Adenosyl-L-methionine. Orthophosphate + Diphosphate + S-Adenosyl-L-methionine <=> ATP + L-Methionine + H2O (R00177, EC 2.5.1.6). Catalysed by S-adenosylmethionine synthetase: metK (MALV_10710).
Step 2: S-Adenosyl-L-methionine => S-Adenosyl-L-homocysteine. S-Adenosyl-L-methionine + DNA cytosine <=> S-Adenosyl-L-homocysteine + 5-Methylcytosine in DNA (R04858, EC 2.1.1.37). Catalysed by DNA (cytosine-5)-methyltransferase 1: MALV_25670, MALV_55550, dcm (MALV_56330).
Step 3: S-Adenosyl-L-homocysteine => L-Homocysteine. S-Adenosyl-L-homocysteine + H2O <=> Adenosine + L-Homocysteine (R00192, EC 3.13.2.1). Catalysed by adenosylhomocysteinase: ahcY (MALV_19400).
Step 4: L-Serine + L-Homocysteine => L-Cystathionine. L-Serine + L-Homocysteine <=> L-Cystathionine + H2O (R01290, EC 4.2.1.22). Catalysed by cystathionine beta-synthase: MALV_48130.

[Reaction sequence 2 (genes listed for only part of it)]
Step 1: Tetrahydrofolate <=> 5,10-Methylenetetrahydrofolate. 5,10-Methylenetetrahydrofolate + Glycine + H2O <=> Tetrahydrofolate + L-Serine (R00945, EC 2.1.2.1). Catalysed by glycine hydroxymethyltransferase: glyA (MALV_48330).
Step 2: 5,10-Methylenetetrahydrofolate <=> 5,10-Methenyltetrahydrofolate. 5,10-Methylenetetrahydrofolate + NADP+ <=> 5,10-Methenyltetrahydrofolate + NADPH (R01220, EC 1.5.1.5). Catalysed by methylenetetrahydrofolate dehydrogenase (NADP+) / methenyltetrahydrofolate cyclohydrolase: folD (MALV_22420).
Step 3: 5,10-Methenyltetrahydrofolate <=> 10-Formyltetrahydrofolate. 5,10-Methenyltetrahydrofolate + H2O <=> 10-Formyltetrahydrofolate + H+ (R01655, EC 3.5.4.9). Catalysed by methylenetetrahydrofolate dehydrogenase (NADP+) / methenyltetrahydrofolate cyclohydrolase: folD.
Step 4: 10-Formyltetrahydrofolate <=> Tetrahydrofolate. Reaction R00943.

[Further reactions]
  L-Cystathionine => L-Cysteine. L-Cystathionine + H2O <=> L-Cysteine + Ammonia + 2-Oxobutanoate (R01001, EC 4.4.1.1). Catalysed by cystathionine gamma-lyase: MALV_15620.
  Betaine aldehyde => Betaine. Betaine aldehyde + NAD+ + H2O <=> Betaine + NADH + 2 H+ (R02565, EC 1.2.1.8). Catalysed by betaine-aldehyde dehydrogenase: MALV_20860.
  Betaine aldehyde => Betaine. Betaine aldehyde + NADP+ + H2O <=> Betaine + NADPH + 2 H+ (R02566, EC 1.2.1.8). Catalysed by betaine-aldehyde dehydrogenase: MALV_20860.
  5-Methyltetrahydrofolate <=> Tetrahydrofolate. 5-Methyltetrahydrofolate + L-Homocysteine <=> Tetrahydrofolate + L-Methionine (R00946, EC 2.1.1.13). Catalysed by 5-methyltetrahydrofolate--homocysteine methyltransferase: metH (MALV_03670).
  Tetrahydrofolate <=> 5,10-Methylenetetrahydrofolate. [Protein]-S8-aminomethyldihydrolipoyllysine + Tetrahydrofolate <=> Dihydrolipoylprotein + 5,10-Methylenetetrahydrofolate + Ammonia (R04125, EC 2.1.2.10). Catalysed by glycine cleavage system T protein (aminomethyltransferase): gcvT (MALV_02780).
  5,10-Methylenetetrahydrofolate <=> Dihydrofolate. dUMP + 5,10-Methylenetetrahydrofolate <=> Dihydrofolate + dTMP (R02101, EC 2.1.1.45). Catalysed by thymidylate synthase: thyA (MALV_13300).
  Dihydrofolate <=> Tetrahydrofolate. Tetrahydrofolate + NAD+ <=> Dihydrofolate + NADH + H+ (R00936, EC 1.5.1.3). Catalysed by dihydrofolate reductase: folA (MALV_13290).
  Dihydrofolate <=> Tetrahydrofolate. Tetrahydrofolate + NADP+ <=> Dihydrofolate + NADPH + H+ (R00939, EC 1.5.1.3). Catalysed by dihydrofolate reductase: folA.
  5,10-Methylenetetrahydrofolate <=> Tetrahydrofolate. 5,10-Methylenetetrahydrofolate + dUMP + NADPH + H+ <=> Tetrahydrofolate + dTMP + NADP+ (R06613, EC 2.1.1.148). Catalysed by thymidylate synthase (FAD): thyX (MALV_13150).
  5,10-Methenyltetrahydrofolate => Folinic acid. Folinic acid <=> 5,10-Methenyltetrahydrofolate + H2O (R02300, EC 2.1.2.10). Catalysed by glycine cleavage system T protein (aminomethyltransferase): gcvT.
  Folinic acid => 5,10-Methenyltetrahydrofolate. ATP + Folinic acid + H+ <=> ADP + Orthophosphate + 5,10-Methenyltetrahydrofolate (R02301, EC 6.3.3.2). Catalysed by 5-formyltetrahydrofolate cyclo-ligase: MALV_46610.
  5,10-Methenyltetrahydrofolate => Tetrahydrofolate. 5'-Phosphoribosylglycinamide + 5,10-Methenyltetrahydrofolate + H2O <=> 5'-Phosphoribosyl-N-formylglycinamide + Tetrahydrofolate (R04326, EC 2.1.2.2). Catalysed by phosphoribosylglycinamide formyltransferase 1: purN (MALV_46220).
  10-Formyltetrahydrofolate => Tetrahydrofolate. 10-Formyltetrahydrofolate + H2O <=> Formate + Tetrahydrofolate (R00944, EC 3.5.1.10). Catalysed by formyltetrahydrofolate deformylase: purU (MALV_17320).
  10-Formyltetrahydrofolate <=> Tetrahydrofolate. 10-Formyltetrahydrofolate + 5'-Phosphoribosylglycinamide <=> Tetrahydrofolate + 5'-Phosphoribosyl-N-formylglycinamide (R04325, EC 2.1.2.2). Catalysed by phosphoribosylglycinamide formyltransferase 1: purN.
  10-Formyltetrahydrofolate <=> Tetrahydrofolate. 10-Formyltetrahydrofolate + 1-(5'-Phosphoribosyl)-5-amino-4-imidazolecarboxamide <=> Tetrahydrofolate + 1-(5'-Phosphoribosyl)-5-formamido-4-imidazolecarboxamide (R04560, EC 2.1.2.3). Catalysed by phosphoribosylaminoimidazolecarboxamide formyltransferase / IMP cyclohydrolase: purH (MALV_46230).
  Folate => Tetrahydrofolate. Tetrahydrofolate + 2 NAD+ <=> Folate + 2 NADH + 2 H+ (R00937, EC 1.5.1.3). Catalysed by dihydrofolate reductase: folA.
  Folate => Tetrahydrofolate. Tetrahydrofolate + 2 NADP+ <=> Folate + 2 NADPH + 2 H+ (R00940, EC 1.5.1.3). Catalysed by dihydrofolate reductase: folA.
  Folate <=> Dihydrofolate. Dihydrofolate + NAD+ <=> Folate + NADH + H+ (R02235, EC 1.5.1.3). Catalysed by dihydrofolate reductase: folA.
  Folate <=> Dihydrofolate. Dihydrofolate + NADP+ <=> Folate + NADPH + H+ (R02236, EC 1.5.1.3). Catalysed by dihydrofolate reductase: folA.

[Other genes on the map]
  gcvP (MALV_06060): glycine dehydrogenase (decarboxylating) [K00281; EC 1.4.4.2]
  lpdA (MALV_27780): dihydrolipoyl dehydrogenase [K00382; EC 1.8.1.4]
  MALV_28190: dihydrolipoyl dehydrogenase [K00382; EC 1.8.1.4]
  gcvH (MALV_06010): glycine cleavage system H protein [K02437]

This pathway is One carbon pool by folate - Mycolicibacterium alvei.
KEGG pathway malv00670
Class: Metabolism > Metabolism of cofactors and vitamins

[Modules complete in this genome]
  Tetrahydrofolate biosynthesis, GTP => THF (M00126)
  Methionine degradation (M00035)
  Cysteine biosynthesis, homocysteine + serine => cysteine (M00338)
  Glycine cleavage system (M00621)
